Organism: Kandleria vitulina DSM 20405. Proteins placed by automatic annotation (unreviewed entries).

Sub-pathway: acetyl-CoA from acetate
Step 1 of 2: acetate kinase (EC 2.7.2.1). Genes: ackA (IV49_GL001951, A0A0R2HDI6)
  acetate + ATP = acetyl phosphate + ADP [RHEA:11352]

Pathway: acetyl-CoA biosynthesis (metabolic intermediate biosynthesis) in Kandleria vitulina DSM 20405.
